Heyndrickxia coagulans SA9
==========================

Carbohydrate-active enzymes of this genome, by CAZy family (locus or protein name [GenBank protein]).
Taxonomy ID: 1398
Lineage: cellular organisms; Bacteria; Bacillati; Bacillota; Bacilli; Caryophanales; Bacillaceae; Heyndrickxia
Glycoside Hydrolases (GH) in 34 proteins; GlycosylTransferases (GT) in 24 proteins; Carbohydrate Esterases (CE) in 7 proteins; Carbohydrate-Binding Modules (CBM) in 14 proteins

GH1 (1): QH637_03760 [XYG87786.1]
GH3 (1): QH637_15150 [XYG86697.1]
GH4 (1): QH637_15925 [XYG86834.1]
GH13 (4): QH637_16585 [XYG86939.1]; QH637_01910 (TreC) [XYG87441.1]; QH637_16550 [XYG86932.1]; QH637_17270 [XYG87069.1]
GH15 (1): QH637_08435 [XYG88638.1]
GH23 (1): QH637_05510 [XYG88107.1]
GH25 (1): QH637_12670 [XYG86270.1]
GH25+CBM50 (2): QH637_01575 [XYG87380.1]; QH637_01280 [XYG87325.1]
GH31 (1): QH637_03545 [XYG87745.1]
GH36 (1): QH637_04300 [XYG87885.1]
GH42 (1): QH637_03345 [XYG87709.1]
GH53 (1): QH637_12820 (fragment) [XYG86297.1]
GH65 (2): QH637_03800 [XYG87794.1]; QH637_16580 [XYG86938.1]
GH70 (1): QH637_02995 [XYG87644.1]
GH73 (1): QH637_02955 [XYG87636.1]
GH127 (1): QH637_12165 [XYG86182.1]
GH170 (2): QH637_03290 [XYG87698.1]; QH637_13485 [XYG86398.1]
GH171 (1): QH637_15165 [XYG86700.1]
GH172 (2): QH637_15625 (fragment) [XYG86782.1]; QH637_15615 (fragment) [XYG86780.1]
GHnc (4): QH637_01535 [XYG87372.1]; QH637_03315 [XYG87703.1]; QH637_01240 [XYG87317.1]; QH637_07970 [XYG88555.1]
GT2 (6): QH637_04820 [XYG87977.1]; QH637_02535 [XYG87559.1]; QH637_02235 [XYG87502.1]; QH637_12210 [XYG86190.1]; QH637_16285 [XYG86897.1]; QH637_01990 [XYG87455.1]
GT4 (5): QH637_04885 [XYG87988.1]; QH637_02790 [XYG87608.1]; QH637_08975 (BshA) [XYG85612.1]; QH637_02795 [XYG87609.1]; QH637_11930 [XYG86149.1]
GT5 (1): QH637_08415 (GlgA) [XYG88634.1]
GT8 (1): QH637_17215 [XYG87058.1]
GT26 (1): QH637_03825 [XYG87798.1]
GT28 (3): QH637_12640 [XYG86265.1]; QH637_06340 (MurG) [XYG88258.1]; QH637_12660 [XYG88837.1]
GT35 (1): QH637_13715 [XYG86441.1]
GT51 (3): QH637_12965 [XYG88842.1]; QH637_16935 [XYG87005.1]; QH637_08915 [XYG85602.1]
GT119 (3): QH637_06140 [XYG88760.1]; QH637_12595 [XYG88835.1]; QH637_06335 (SpovE) [XYG88257.1]
CE4 (5): QH637_00925 [XYG87270.1]; QH637_12635 [XYG86264.1]; QH637_07135 [XYG88776.1]; QH637_14130 (PdaA) [XYG86520.1]; QH637_12065 [XYG86170.1]
CE9 (1): QH637_04485 (NagA) [XYG87918.1]
CE14 (1): QH637_08980 (Bshb1) [XYG85613.1]
CBM34+GH13 (1): QH637_16555 [XYG86933.1]
CBM50 (5): QH637_10760 [XYG85954.1]; QH637_06380 [XYG88266.1]; QH637_09250 [XYG85664.1]; QH637_14265 [XYG88854.1]; QH637_10575 (SafA) [XYG85917.1]
CBM50+CBM50 (1): QH637_07695 [XYG88508.1]
CBM50+CBM50+CBM50 (1): QH637_15210 [XYG86708.1]
CBM50+CBM50+CBM50+CBM50 (1): QH637_04500 [XYG87920.1]
CBM50+CBM50+CBM50+GH18 (1): QH637_09425 [XYG85697.1]
CBM50+CBM50+GH18 (1): QH637_00465 [XYG87190.1]
CBMnc+GH13 (1): QH637_08430 (GlgB) [XYG88637.1]